Pathway: Caprolactam degradation - Ahniella affigens
KEGG pathway xba00930
Organism: Ahniella affigens (Prokaryotes > Bacteria > other Gammaproteobacteria > Ahniella)
Projected from a reference pathway through KEGG orthologs, so not all of it need apply to this organism.
Class: Metabolism > Xenobiotics biodegradation and metabolism

Reactions:
epsilon-Caprolactone => 6-Hydroxyhexanoic acid. epsilon-Caprolactone + H2O <=> 6-Hydroxyhexanoic acid (R03751, EC 3.1.1.83). Catalysed by epsilon-lactone hydrolase: C7S18_02135.
5-Carboxy-2-pentenoyl-CoA => (3S)-3-Hydroxyadipyl-CoA. 5-Carboxy-2-pentenoyl-CoA + H2O <=> (3S)-3-Hydroxyadipyl-CoA (R06942, EC 4.2.1.17). Catalysed by 3-hydroxyacyl-CoA dehydrogenase / enoyl-CoA hydratase / 3-hydroxybutyryl-CoA epimerase: C7S18_11655.
(3S)-3-Hydroxyadipyl-CoA => 3-Oxoadipyl-CoA. (3S)-3-Hydroxyadipyl-CoA + NAD+ <=> 3-Oxoadipyl-CoA + NADH + H+ (R06941, EC 1.1.1.35). Catalysed by 3-hydroxyacyl-CoA dehydrogenase / enoyl-CoA hydratase / 3-hydroxybutyryl-CoA epimerase: C7S18_11655.
